Organism: Pontibacter mangrovi. Proteins placed by automatic annotation (unreviewed entries).

Sub-pathway: iminoaspartate from L-aspartate (oxidase route)
Step 1 of 1: L-aspartate oxidase (EC 1.4.3.16). Genes: nadB (FJM65_11705, A0A501WEV3)
  L-aspartate + O2 = iminosuccinate + H2O2 [RHEA:25876]

Sub-pathway: nicotinate D-ribonucleotide from nicotinate
Step 1 of 1: nicotinate phosphoribosyltransferase (EC 6.3.4.21). Genes: FJM65_09640 (A0A501WB34), FJM65_02660 (A0A501WBS6)
  5-phospho-alpha-D-ribose 1-diphosphate + nicotinate + ATP + H2O = nicotinate beta-D-ribonucleotide + ADP + phosphate + diphosphate [RHEA:36163]

Sub-pathway: quinolinate from L-kynurenine
Step 1 of 3: kynurenine 3-monooxygenase (EC 1.14.13.9). Genes: kmo (FJM65_16660, A0A501W3K6)
  L-kynurenine + NADPH + O2 + H(+) = 3-hydroxy-L-kynurenine + NADP(+) + H2O [RHEA:20545]
Step 2 of 3: kynureninase (EC 3.7.1.3). Genes: kynU (FJM65_16605, A0A501VY66)
  L-kynurenine + H2O = anthranilate + L-alanine + H(+) [RHEA:16813]
  3-hydroxy-L-kynurenine + H2O = 3-hydroxyanthranilate + L-alanine + H(+) [RHEA:25143]
Step 3 of 3: 3-hydroxyanthranilate 3,4-dioxygenase (EC 1.13.11.6). Genes: nbaC (FJM65_16680, A0A501W774)
  3-hydroxyanthranilate + O2 = (2Z,4Z)-2-amino-3-carboxymuconate 6-semialdehyde [RHEA:17953]

Sub-pathway: nicotinate D-ribonucleotide from quinolinate
Step 1 of 1: nicotinate-nucleotide diphosphorylase (carboxylating) (EC 2.4.2.19). Genes: nadC (FJM65_05575, A0A501W6G1)
  nicotinate beta-D-ribonucleotide + CO2 + diphosphate = quinolinate + 5-phospho-alpha-D-ribose 1-diphosphate + 2 H(+) [RHEA:12733]

Sub-pathway: deamido-NAD(+) from nicotinate D-ribonucleotide
Step 1 of 1: nicotinate-nucleotide adenylyltransferase (EC 2.7.7.18). Genes: nadD (FJM65_07425, A0A501W7Z5)
  nicotinate beta-D-ribonucleotide + ATP + H(+) = deamido-NAD(+) + diphosphate [RHEA:22860]

Sub-pathway: NAD(+) from deamido-NAD(+) (L-Gln route)
Step 1 of 1: NAD(+) synthase (glutamine-hydrolyzing) (EC 6.3.5.1). Genes: nadE (FJM65_20110, A0A501VXU8)
  deamido-NAD(+) + L-glutamine + ATP + H2O = L-glutamate + AMP + diphosphate + NAD(+) + H(+) [RHEA:24384]

Not placed at a step:
Other members. Genes: nadA (FJM65_11700, A0A501W617)

Pathway: NAD(+) biosynthesis (cofactor biosynthesis) in Pontibacter mangrovi.
